Organism: Mus musculus
Source: Rat Genome Database disease ontology annotations
Evidence codes: ISO sequence orthology

Genes annotated directly (1):
- Nr2e3 (nuclear receptor subfamily 2, group E, member 3): ISO from CTD; ISO from OMIM; ISO from ClinVar PMID:10655056

Disease: retinitis pigmentosa 37
A retinitis pigmentosa that has material basis in mutation in the NR2E3 gene on chromosome 15q23.
Identifier: DOID:0110399
Synonyms: RP37
Parent terms: is a autosomal dominant disease; is a autosomal recessive disease; is a retinitis pigmentosa
